Araip.2D8LN targets
Arachis ipaensis, PlantRegMap

Method: promoter motif matches that lie in conserved elements or pass the FunTFBS conservation filter

Targets with a functional binding site (FunTFBS) (34):
Araip.08MMK, Araip.0Q8IW, Araip.104TZ, Araip.1J5J5, Araip.2404G, Araip.30SRM, Araip.310T2, Araip.3B0US, Araip.51XF1, Araip.647BE, Araip.6FG7P, Araip.849ER, Araip.9621C, Araip.AS3YV, Araip.B0RQS, Araip.BQ1Z4, Araip.E6W9T, Araip.F5HRN, Araip.GVK2U, Araip.H1Q4T, Araip.H5GIN, Araip.IJU2R, Araip.J0WZR, Araip.J1GQC, Araip.J3WHP,
Araip.LFA21, Araip.NCI5S, Araip.PGB0K, Araip.PU5EV, Araip.S0JW5, Araip.VB92I, Araip.X4LX7, Araip.XJM91, Araip.ZKH0K

Targets with a motif in a conserved element (267):
Araip.HF6QK, Araip.J0Y2H, Araip.4UX45, Araip.TYL9N, Araip.T3ML8, Araip.279B9, Araip.7Q4EC, Araip.1U8TI, Araip.C4BMV, Araip.ZI7EV, Araip.1P6L4, Araip.DYV42, Araip.90YM8, Araip.0WD88, Araip.5G0TZ, Araip.QN4MB, Araip.KBK7S, Araip.S90FS, Araip.T8T39, Araip.YT0BK, Araip.V6V8W, Araip.A5C77, Araip.A1X3Q, Araip.FIS9B, Araip.48K15,
Araip.7M3FG, Araip.YD4UT, Araip.91947, Araip.XQA0A, Araip.227GZ, Araip.6L5T3, Araip.B72DY, Araip.W6736, Araip.G3KVX, Araip.UTF6M, Araip.DX4S4, Araip.LE6XA, Araip.VG2TJ, Araip.TCC2K, Araip.KV5EI, Araip.A24U7, Araip.HQZ0Y, Araip.KWS0H, Araip.DZT39, Araip.4M085, Araip.9J95X, Araip.07TX1, Araip.L5JBB, Araip.H4QT2, Araip.4J512,
Araip.V4DDW, Araip.2D3N5, Araip.H205B, Araip.618IQ, Araip.BUW0U, Araip.7C4DD, Araip.74HMI, Araip.W3TWU, Araip.V9I9U, Araip.II5WE, Araip.A9R22, Araip.4A1AY, Araip.1SE6K, Araip.3Y3FX, Araip.X840B, Araip.H68NF, Araip.360L9, Araip.50WA1, Araip.32W9F, Araip.PI3PE, Araip.LR8SY, Araip.D50ES, Araip.KWT1V, Araip.V4I5J, Araip.ZR1KP,
Araip.K88FU, Araip.E184W, Araip.TS5D8, Araip.CCM9G, Araip.BMG4F, Araip.V72QV, Araip.YQ2F8, Araip.Y4745, Araip.LM64I, Araip.MC2K9, Araip.4X7SR, Araip.0S2ZT, Araip.WT55S, Araip.Z9VMD, Araip.PBD8R, Araip.4NS5K, Araip.DE4JR, Araip.SPH3C, Araip.8WT36, Araip.M7FAH, Araip.N8DDP, Araip.5Q6DZ, Araip.RQ8XW, Araip.G0G46, Araip.NS4X8,
Araip.S1ZAL, Araip.DR3UJ, Araip.NKQ1H, Araip.UJ9UQ, Araip.GVP17, Araip.KVV1P, Araip.PF7TX, Araip.S4KNL, Araip.RUK1K, Araip.JJ6RA, Araip.Z8IVG, Araip.QS5NG, Araip.Y8JCL, Araip.XD31F, Araip.X2670, Araip.R1ZXJ, Araip.AT55H, Araip.P3SU7, Araip.M2R4N, Araip.K34KC, Araip.TL6J2, Araip.EDV8G, Araip.ICE1V, Araip.1S689, Araip.FW2CL,
Araip.CK7HQ, Araip.26B5V, Araip.9S7LJ, Araip.YLE89, Araip.7Y47H, Araip.L2ZJ9, Araip.FS8SK, Araip.8J5WC, Araip.NTF4Q, Araip.Z702R, Araip.FVL5K, Araip.2E5U0, Araip.20CBV, Araip.DAC9M, Araip.R0L1R, Araip.P048V, Araip.T7FES, Araip.RV92P, Araip.3UC9S, Araip.IC9FD, Araip.FH16V, Araip.5MH5W, Araip.A7ZKA, Araip.MT4QW, Araip.A1GKY,
Araip.QBG6Y, Araip.C69IZ, Araip.VYA9Q, Araip.6K2AJ, Araip.6AC3Q, Araip.Z50CZ, Araip.Y4KKU, Araip.V9CLU, Araip.7SI6U, Araip.XE9VH, Araip.D3BJQ, Araip.ZEW2Y, Araip.S7PUT, Araip.EZ87E, Araip.V7KPN, Araip.XE2LQ, Araip.WD0AG, Araip.JUX1M, Araip.NW2X4, Araip.0S3BV, Araip.Z8WL1, Araip.MQ6CB, Araip.0W448, Araip.44DMF, Araip.GV8P6,
Araip.R8PMN, Araip.Z789E, Araip.X5VKC, Araip.AB5Q5, Araip.BP6MA, Araip.NTR9K, Araip.T7RFD, Araip.Y5B3K, Araip.W9BBB, Araip.E15FG, Araip.FG09W, Araip.MFA9A, Araip.5TV82, Araip.S3Z4R, Araip.L3XXB, Araip.RD9MC, Araip.RB0FW, Araip.AUQ13, Araip.B1U9G, Araip.3L898, Araip.78T3Z, Araip.K62H9, Araip.73BA3, Araip.NR6HP, Araip.Q9BA1,
Araip.EN37W, Araip.GK0QP, Araip.UE2ZI, Araip.1F9FC, Araip.Y3R0X, Araip.9WP3C, Araip.D5FHV, Araip.669KS, Araip.TQ2Q0, Araip.U8DWH, Araip.1R8Y6, Araip.46Y3T, Araip.HIG4P, Araip.YJ4K8, Araip.F90HQ, Araip.96IPE, Araip.LTB3A, Araip.1H1H0, Araip.PDZ35, Araip.4C9AQ, Araip.F8ZTU, Araip.V5VZB, Araip.Y6QH4, Araip.QC877, Araip.89ZIQ,
Araip.A34IS, Araip.6ZJ3N, Araip.C7WTW, Araip.BH5Q5, Araip.G34L5, Araip.4Y0L7, Araip.Q3V1M, Araip.U8TWE, Araip.287LA, Araip.097ZM, Araip.4UA5D, Araip.DT1IR, Araip.Y0PMH, Araip.PF6UI, Araip.3Y5DK, Araip.TQ5RK, Araip.0178A, Araip.05VR1, Araip.C15L0, Araip.1S2UY, Araip.5JH12, Araip.Z2Q8C, Araip.XA6QM, Araip.H8536, Araip.DX6R5,
Araip.9K299, Araip.FRI7H, Araip.IU5QT, Araip.9P522, Araip.Z5SSJ, Araip.B5RUJ, Araip.L8K4F, Araip.KW99G, Araip.MP9IH, Araip.ZG2VU, Araip.SU3PS, Araip.3G26Q, Araip.Y03PJ, Araip.6QH5T, Araip.RM1BQ, Araip.TG4Z7, Araip.EN5D0
